A KEGG organism pathway
Organism: Leucobacter luti (Prokaryotes > Bacteria > Actinomycetota > Leucobacter)
The steps and any description are KEGG's general ones. This genome's genes are matched to them by orthology.

## Reactions
  L-Aspartate => 4-Phospho-L-aspartate. ATP + L-Aspartate <=> ADP + 4-Phospho-L-aspartate (R00480, EC 2.7.2.4). Catalysed by aspartate kinase: K1X41_07075.
  Pyruvate + L-Aspartate 4-semialdehyde => (2S,4S)-4-Hydroxy-2,3,4,5-tetrahydrodipicolinate. L-Aspartate 4-semialdehyde + Pyruvate <=> (2S,4S)-4-Hydroxy-2,3,4,5-tetrahydrodipicolinate + H2O (R10147, EC 4.3.3.7). Catalysed by 4-hydroxy-tetrahydrodipicolinate synthase: dapA (K1X41_04020).

## Other genes on the map
  K1X41_07070: aspartate-semialdehyde dehydrogenase [K00133; EC 1.2.1.11]

This pathway is Monobactam biosynthesis - Leucobacter luti.
KEGG pathway llut00261
Class: Metabolism > Biosynthesis of other secondary metabolites
